UMP biosynthesis via salvage pathway in Orlajensenia flava

Class: Pyrimidine metabolism. Proteins placed by automatic annotation (unreviewed entries).

Sub-pathway: UMP from uracil
Step 1 of 1: uracil phosphoribosyltransferase (EC 2.4.2.9). Genes: upp (E6C70_11700, A0A4S4FRW8)
  UMP + diphosphate = 5-phospho-alpha-D-ribose 1-diphosphate + uracil [RHEA:13017]
